FBP1
Organism: Homo sapiens
Evidence: text mining, prediction, high-throughput screens or automatic expansion of pathway diagrams; not curated as such by hand
Identifier: P09467
Protein name: Fructose-1,6-bisphosphatase 1

Text-mined or predicted regulation:
PRKACB (cAMP-dependent protein kinase catalytic subunit beta) acts on FBP1 [NetworKIN; PMID 17570479]
PRKCA (Protein kinase C alpha type) acts on FBP1 [NetworKIN; PMID 17570479]
RPS6KA3 (Ribosomal protein S6 kinase alpha-3) acts on FBP1 [NetworKIN; PMID 17570479]
ESR1 (Estrogen receptor) regulates transcription of FBP1 [HTRIdb, PAZAR, DoRothEA confidence D; PMID 18414489]
MAFB (Transcription factor MafB) induces transcription of FBP1 [ExTRI; PMID 23657116]
NR1H2 (Oxysterols receptor LXR-beta) represses transcription of FBP1 [TFactS, DoRothEA confidence D; PMID 19258656]
NR1H3 (Oxysterols receptor LXR-alpha) represses transcription of FBP1 [TFactS, DoRothEA confidence D; PMID 19258656]
ZBTB20 (Zinc finger and BTB domain-containing protein 20) represses transcription of FBP1 [ExTRI; PMID 22374165]
Transcription factors without a cited paper, each regulates transcription of FBP1: CEBPA, CTCF, EGR1, GATA3, PRDM14, SOX2, TFAP2C [PAZAR, DoRothEA confidence D]; EPAS1 [ReMap, DoRothEA confidence D]; FOXA1, HNF4A [ARACNe-GTEx, PAZAR, DoRothEA confidence D]; STAT1 [JASPAR, PAZAR, DoRothEA confidence C]
Phosphorylation at Ser144 by FBP1 [REACH, Sparser; PMID 32754266]